# Photosynthesis > photophosphorylation > chlororespiration > NADH dehydrogenase-like (NDH) complex > subcomplex B > component PnsB1/NDF1

Organism: Lonicera japonica
Source: MapMan bin assignment (PLAZA 5.0)

Genes assigned to this bin (1):
- Lj5A80T58

Identifier: 1.1.8.1.3.1
Parent bin: Photosynthesis > photophosphorylation > chlororespiration > NADH dehydrogenase-like (NDH) complex > subcomplex B
